MapMan bin: Photosynthesis > photophosphorylation > photosystem II > assembly > thylakoid biogenesis factor (CPSFL1)
Species: Utricularia gibba
Database: MapMan bin assignment (PLAZA 5.0)
Identifier: 1.1.1.3.25
Parent bin: Photosynthesis > photophosphorylation > photosystem II > assembly

Genes assigned to this bin (1):
- unitig_0.g1431
